Pathway: Homologous recombination - Dyella kyungheensis
KEGG pathway dky03440
Organism: Dyella kyungheensis (Prokaryotes > Bacteria > other Gammaproteobacteria > Dyella)
The steps and any description are KEGG's general ones. This genome's genes are matched to them by orthology.
Only part of this genome's gene assignments is listed here.
Class: Genetic Information Processing > Replication and repair

Genes:
  pnp (ACN9MB_07945): polyribonucleotide nucleotidyltransferase [K00962; EC 2.7.7.8]
  ruvC (ACN9MB_18080): crossover junction endodeoxyribonuclease RuvC [K01159; EC 3.1.21.10]
  dnaG (ACN9MB_20075): DNA primase [K02316; EC 2.7.7.101]
  polA (ACN9MB_02855): DNA polymerase I [K02335; EC 2.7.7.7]
  dnaE (ACN9MB_16375): DNA polymerase III subunit alpha [K02337; EC 2.7.7.7]
  dnaN (ACN9MB_00010): DNA polymerase III subunit beta [K02338; EC 2.7.7.7]
  holB (ACN9MB_07820): DNA polymerase III subunit delta' [K02341; EC 2.7.7.7]
  dnaQ (ACN9MB_09480): DNA polymerase III subunit epsilon [K02342; EC 2.7.7.7]
  dnaX (ACN9MB_07705): DNA polymerase III subunit gamma/tau [K02343; EC 2.7.7.7]
  ssb (ACN9MB_18550): single-strand DNA-binding protein [K03111]
  ruvA (ACN9MB_18075): Holliday junction branch migration protein RuvA [K03550]
  ruvB (ACN9MB_18065): holliday junction DNA helicase RuvB [K03551; EC 5.6.2.4]
  recA (ACN9MB_15840): recombination protein RecA [K03553]
  recD (ACN9MB_15505): exodeoxyribonuclease V alpha subunit [K03581; EC 3.1.11.5]
  recB (ACN9MB_15500): exodeoxyribonuclease V beta subunit [K03582; EC 3.1.11.5]
  recC (ACN9MB_15495): exodeoxyribonuclease V gamma subunit [K03583; EC 3.1.11.5]
  recO (ACN9MB_09615): DNA repair protein RecO (recombination protein O) [K03584]
  recF (ACN9MB_00015): DNA replication and repair protein RecF [K03629]
  recN (ACN9MB_12900): DNA repair protein RecN (Recombination protein N) [K03631]
  recQ (ACN9MB_17370): ATP-dependent DNA helicase RecQ [K03654; EC 5.6.2.4]
  recG (ACN9MB_19290): ATP-dependent DNA helicase RecG [K03655; EC 5.6.2.4]
  recJ (ACN9MB_12630): single-stranded-DNA-specific exonuclease [K07462; EC 3.1.-.-]
